# Cell cycle organisation > organelle division > plastid division

Organism: Elaeis guineensis
Source: MapMan bin assignment (PLAZA 5.0)

Cell cycle organisation > organelle division > plastid division > FtsZ prokaryotic-tubulin filaments (5):
p5.00_sc00012_p0058, p5.00_sc00020_p0194, p5.00_sc00096_p0071, p5.00_sc00182_p0089, p5.00_sc00292_p0001

Cell cycle organisation > organelle division > plastid division > FtsZ ring placement (10):
p5.00_sc00014_p0251 p5.00_sc00103_p0070 p5.00_sc00215_p0010 p5.00_sc00118_p0025 p5.00_sc00424_p0004 p5.00_sc00227_p0040 p5.00_sc00013_p0082 p5.00_sc00558_p0001 p5.00_sc00122_p0047 p5.00_sc00017_p0089

Cell cycle organisation > organelle division > plastid division > dynamin-like protein (ARC5) (1):
- p5.00_sc00045_p0122

Cell cycle organisation > organelle division > plastid division > ARC5-recruitment factor (PDV) (5):
p5.00_sc00001_p0337, p5.00_sc00030_p0041, p5.00_sc00126_p0066, p5.00_sc00026_p0082, p5.00_sc00050_p0071

Cell cycle organisation > organelle division > plastid division > regulatory protein (GC1/SulA) (1):
p5.00_sc00266_p0001

Cell cycle organisation > organelle division > plastid division > plastid-nucleoid partitioning factor (YLMG1) (2):
p5.00_sc00072_p0057, p5.00_sc00127_p0048

Cell cycle organisation > organelle division > plastid division > thylakoid integrity regulatory factor (FZL) (1):
- p5.00_sc00022_p0101

Cell cycle organisation > organelle division > plastid division > peptidoglycan system (16):
p5.00_sc00001_p0245 p5.00_sc00001_p0760 p5.00_sc00001_p0804 p5.00_sc00001_p0874 p5.00_sc00007_p0064 p5.00_sc00007_p0139 p5.00_sc00013_p0040 p5.00_sc00017_p0168 p5.00_sc00031_p0115 p5.00_sc00065_p0061 p5.00_sc00065_p0074 p5.00_sc00097_p0008 p5.00_sc00196_p0006 p5.00_sc00197_p0046 p5.00_sc00375_p0004 p5.00_sc00375_p0005

Identifier: 13.6.1
Parent bin: Cell cycle organisation > organelle division
Child terms with annotated genes: Cell cycle organisation > organelle division > plastid division > FtsZ prokaryotic-tubulin filaments (5); Cell cycle organisation > organelle division > plastid division > FtsZ ring placement (10); Cell cycle organisation > organelle division > plastid division > dynamin-like protein (ARC5) (1); Cell cycle organisation > organelle division > plastid division > ARC5-recruitment factor (PDV) (5); Cell cycle organisation > organelle division > plastid division > regulatory protein (GC1/SulA) (1); Cell cycle organisation > organelle division > plastid division > plastid-nucleoid partitioning factor (YLMG1) (2); Cell cycle organisation > organelle division > plastid division > thylakoid integrity regulatory factor (FZL) (1); Cell cycle organisation > organelle division > plastid division > peptidoglycan system (16)
